# Taurine and hypotaurine metabolism - Kitasatospora sp. MMS16-BH015
KEGG pathway kit00430
Organism: Kitasatospora sp. MMS16-BH015 (Prokaryotes > Bacteria > Actinomycetota > Kitasatospora)
Genes are placed on KEGG's reference pathway by orthology. The organism may not use every step.
Only part of this genome's gene assignments is listed here.
Class: Metabolism > Metabolism of other amino acids

## Phosphate acetyltransferase-acetate kinase pathway, acetyl-CoA => acetate (module M00579, complete in this genome)
Step 1: Acetyl-CoA <=> Acetyl phosphate. Acetyl-CoA + Orthophosphate <=> CoA + Acetyl phosphate (R00230, EC 2.3.1.8). Catalysed by phosphate acetyltransferase: CFP65_5024.
Step 2: Acetyl phosphate <=> Acetate. ATP + Acetate <=> ADP + Acetyl phosphate (R00315, EC 2.7.2.1). Catalysed by acetate kinase: CFP65_5023.

## Further reactions
- L-Cysteate => Taurine. L-Cysteate <=> Taurine + CO2 (R01682, EC 4.1.1.15). Catalysed by glutamate decarboxylase: CFP65_2262.
- 2-Oxoglutarate + Taurine => L-Glutamate + Sulfoacetaldehyde. Taurine + 2-Oxoglutarate <=> Sulfoacetaldehyde + L-Glutamate (R01684, EC 2.6.1.55). Catalysed by taurine---2-oxoglutarate transaminase: CFP65_5182.
- L-Glutamate => 2-Oxoglutarate. L-Glutamate + NAD+ + H2O <=> 2-Oxoglutarate + Ammonia + NADH + H+ (R00243, EC 1.4.1.2). Catalysed by glutamate dehydrogenase: CFP65_2699.
- Taurine => 5-L-Glutamyl-taurine. (5-L-Glutamyl)-peptide + Taurine <=> Peptide + 5-L-Glutamyl-taurine (R01687, EC 2.3.2.2). Catalysed by gamma-glutamyltranspeptidase / glutathione hydrolase: CFP65_6392.
- L-Alanine <=> Pyruvate. L-Alanine + NAD+ + H2O <=> Pyruvate + Ammonia + NADH + H+ (R00396, EC 1.4.1.1). Catalysed by alanine dehydrogenase: CFP65_5673.
- 3-Sulfino-L-alanine => Hypotaurine. 3-Sulfino-L-alanine <=> Hypotaurine + CO2 (R02466, EC 4.1.1.15). Catalysed by glutamate decarboxylase: CFP65_2262.

## Modules complete in this genome
- Phosphate acetyltransferase-acetate kinase pathway, acetyl-CoA => acetate (M00579)
